Ether lipid biosynthesis in Anopheles minimus

Class: Glycerolipid metabolism. Proteins placed by automatic annotation (unreviewed entries).

Member: alkylglycerone-phosphate synthase (EC 2.5.1.26). Genes: AMIN000002 (A0A182VPM3)
  a long chain fatty alcohol + a 1-acylglycerone 3-phosphate = a 1-O-alkylglycerone 3-phosphate + a long-chain fatty acid + H(+) [RHEA:36171]
